Organism: Siansivirga zeaxanthinifaciens CC-SAMT-1. Proteins placed by automatic annotation (unreviewed entries).

Sub-pathway: AMP from IMP
Step 1 of 2: adenylosuccinate synthase (EC 6.3.4.4). Genes: purA (AW14_09705, A0A0C5WF61)
  IMP + L-aspartate + GTP = N(6)-(1,2-dicarboxyethyl)-AMP + GDP + phosphate + 2 H(+) [RHEA:15753]
Step 2 of 2: adenylosuccinate lyase (EC 4.3.2.2). Genes: AW14_07530 (A0A0C5WAY2)
  (2S)-2-[5-amino-1-(5-phospho-beta-D-ribosyl)imidazole-4-carboxamido]succinate = 5-amino-1-(5-phospho-beta-D-ribosyl)imidazole-4-carboxamide + fumarate [RHEA:23920]
  N(6)-(1,2-dicarboxyethyl)-AMP = fumarate + AMP [RHEA:16853]

Pathway: AMP biosynthesis via de novo pathway (purine metabolism) in Siansivirga zeaxanthinifaciens CC-SAMT-1.
